Galactose metabolism in Planktothrix rubescens
Subsystem of Planktothrix_rubescens_NIVA-CYA_407_net_KBase_model (jackmeersman/ComputationalBiologyResearch), a genome-scale metabolic model of Planktothrix rubescens. It holds 5 reactions and 14 genes.
The model file names no subsystems; reactions are grouped by the subsystem or pathway that their identifiers have in BiGG, VMH, KEGG or MetaCyc, so a group may be only a fragment of its pathway.

1. ATP:D-tagatose-6-phosphate 1-phosphotransferase (rxn02314_c0), EC 2.7.1.11, 2.7.1.144, 2.7.1.56
   ATP + D-Tagatose 6-phosphate <=> ADP + H+ + D-Tagatose 1,6-biphosphate  (cytosol_0)
   Genes: kb|g.208432.CDS.96 or kb|g.208432.CDS.152 or kb|g.208432.CDS.397

2. UDPglucose 4-epimerase (rxn00214_c0), EC 5.1.3.2
   UDP-glucose <=> UDP-galactose  (cytosol_0)
   Genes: kb|g.208432.CDS.4506 or kb|g.208432.CDS.1835 or kb|g.208432.CDS.3270 or kb|g.208432.CDS.3700 or kb|g.208432.CDS.1712 or kb|g.208432.CDS.4473 or kb|g.208432.CDS.1055

3. UTP alpha D galactose 1 phosphate uridylyltransferase (rxn00355_c0), EC 2.7.7.10
   UTP + D-Galactose 1-phosphate <=> PPi + UDP-galactose  (cytosol_0)
   Genes: kb|g.208432.CDS.3668

4. sucrose glucohydrolase (rxn00575_c0), EC 3.2.1.10, 3.2.1.20, 3.2.1.48
   H2O + Sucrose => D-Glucose + D-Fructose  (cytosol_0)
   Genes: kb|g.208432.CDS.3934 or kb|g.208432.CDS.495

5. 2 dehydro 3 deoxy D galactonate 6 phosphate D glyceraldehyde 3 phosphate lyase pyruvate forming (rxn00783_c0), EC 4.1.2.21, 4.1.2.55
   2-Dehydro-3-deoxy-D-galactonate 6-phosphate <=> Pyruvate + Glyceraldehyde3-phosphate  (cytosol_0)
   Genes: kb|g.208432.CDS.4772